# Cobalamin transport and metabolism - Temnothorax nylanderi
KEGG pathway tny04980
Organism: Temnothorax nylanderi (Eukaryotes > Animals > Insects > Hymenoptera)
Genes are placed on KEGG's reference pathway by orthology. The organism may not use every step.
Only part of this genome's gene assignments is listed here.
Class: Organismal Systems > Digestive system

## Genes
- 139768311: zinc finger protein 143/76 [K20828]
